Organism: Rattus norvegicus

Inferred computationally, by protein orthology, from the curated human pathway; names of forms and residue numbers follow that pathway's proteins.

Steps, following the curated links (steps without a link are placed after those that make their inputs):

Reaction 1: TLR4-induced ripoptosome assembly
Inputs: 2 FADD [cytosol] + RIP1:TICAM1:TRAM:TLR4:LY96:LPS:CD14 [endosome membrane] + 2 CASP8(1-479) [cytosol]
Outputs: activated TLR4:TRIF:RIP1:FADD:pro-caspase-8 [endosome membrane]
Inhibited by: K63pUb-RIP1:TICAM1:TRAM:TLR4:LY96:LPS:CD14 [endosome membrane]
Where:
  RIP1:TICAM1:TRAM:TLR4:LY96:LPS:CD14 = complex of 2 RIPK1, TICAM1:TRAM:TLR4:LY96:LPS:CD14
  TICAM1:TRAM:TLR4:LY96:LPS:CD14 = complex of TRAM:TLR4:LY96:LPS:CD14, 2 TICAM1
  TRAM:TLR4:LY96:LPS:CD14 = complex of 2 phospho-Ticam2, TLR4:LY96:LPS:CD14
  phospho-Ticam2: with N-myristoylglycine at 2, O-phospho-L-serine at 16
  TLR4:LY96:LPS:CD14 = complex of 2 TLR4:LY96, 2 LPS, 2 GPIN-CD14(20-345)
  TLR4:LY96 = complex of LY96, TLR4
  LPS = lipopolysaccharide
  GPIN-CD14(20-345): with N-asparaginyl-glycosylphosphatidylinositolethanolamine at 345
  activated TLR4:TRIF:RIP1:FADD:pro-caspase-8 = complex of 2 FADD, 2 RIPK1, TICAM1:TRAM:TLR4:LY96:LPS:CD14, 2 CASP8(1-479)
  K63pUb-RIP1:TICAM1:TRAM:TLR4:LY96:LPS:CD14 = complex of 2 K63polyUb-RIPK1, TICAM1:TRAM:TLR4:LY96:LPS:CD14
  K63polyUb-RIPK1: with ubiquitinylated lysine at 377
PMID: 21737329, 21737330, 12181749, 14739303, 22421964, 12752666, 15814722
Follows, from another pathway: TRIF:activated TLR3/TLR4 complex recruits RIP1
Next: step 2

Reaction 2: Caspase-8 processing within TLR4 complex
Inputs: activated TLR4:TRIF:RIP1:FADD:pro-caspase-8 [endosome membrane]
Outputs: active caspase-8 [cytosol] + activated TLR4:TRIF:RIP1:FADD [endosome membrane]
Enzyme or catalyst: activated TLR4:TRIF:RIP1:FADD:pro-caspase-8 [endosome membrane], cysteine-type endopeptidase activity (active unit: CASP8(1-479)) (EC 3.4.22.-)
Where:
  active caspase-8 = complex of 2 Caspase-8 dimer
  Caspase-8 dimer = complex of CASP8(385-479), CASP8(217-374)
  activated TLR4:TRIF:RIP1:FADD = complex of 2 FADD, 2 RIPK1, TICAM1:TRAM:TLR4:LY96:LPS:CD14
PMID: 21737330, 12181749, 12620240, 19278658, 20308068, 15814722
Leads on, in another pathway, to: CASP8 cleaves N4BP1 at D424, D490; Translocation of active caspase-8 to the mitochondrial membrane; Caspase mediated cleavage of vimentin at IDVD (259); Caspase-mediated cleavage of plectin-1

Reaction 3: RIP3 binds TRIF to mediate necroptosis
Inputs: TRIF:activated TLR4 [endosome membrane] + 4 RIPK3 [cytosol]
Outputs: RIP3:TRIF:activated TLR4 [endosome membrane]
Where:
  TRIF:activated TLR4 = any of TICAM1:TRAM:TLR4:LY96:LPS:CD14, RIP1:TICAM1:TRAM:TLR4:LY96:LPS:CD14
  RIP3:TRIF:activated TLR4 = any of RIP3:TICAM1:activated TLR4, RIP3:RIP1:TICAM1:activated TLR4
  RIP3:TICAM1:activated TLR4 = complex of TICAM1:TRAM:TLR4:LY96:LPS:CD14, 2 RIPK3
  RIP3:RIP1:TICAM1:activated TLR4 = complex of RIP1:TICAM1:TRAM:TLR4:LY96:LPS:CD14, 2 RIPK3
PMID: 21737330, 12181749, 15814722, 22123964

Participating genes (9): Casp8, Cd14, Fadd, Ly96, Ripk1, Ripk3, Ticam1, Ticam2, Tlr4

Pathway: TRIF-mediated programmed cell death
Reactome R-RNO-2562578

Parent pathway: TRIF (TICAM1)-mediated TLR4 signaling

PMID: 21737329, 21737330, 12181749, 14739303, 22421964, 20019748, 15814722